One subsystem of 16bestgem Dictyota dichotoma MALE, a genome-scale metabolic model of Dictyota dichotoma: 6 reactions and 15 genes.

reaction | equation | compartment | EC | gene rule | PMID
L-Aspartate-4-semialdehyde:NADP+ oxidoreductase (phosphorylating) | L-aspartate 4-semialdehyde + phosphate + NADP+ <=> L-aspartyl-4-phosphate + NADPH + H+ | cytosol | - | D_dichotoma_M_contig2392_8157_1 | -
ATP:L-aspartate 4-phosphotransferase | L-aspartate + ATP => L-aspartyl-4-phosphate + ADP | cytosol | - | (D_dichotoma_M_contig93_20043_1) or (D_dichotoma_M_contig709_17987_1) or (D_dichotoma_M_contig2477_8505_1) or (D_dichotoma_M_contig2075_6686_1) or (D_dichotoma_M_contig3771_12560_1 and D_dichotoma_M_contig93_20043_1) or (D_dichotoma_M_contig2099_6820_1 and D_dichotoma_M_contig414_13518_1) | -
meso-2,6-Diaminoheptanedioate carboxy-lyase | meso-diaminopimelate + H+ => L-lysine + CO2 | cytosol | - | (D_dichotoma_M_contig1857_5546_1) or (D_dichotoma_M_contig567_16433_1 and D_dichotoma_M_contig567_16434_1) | -
L-Aspartate-4-semialdehyde hydro-lyase (adding pyruvate and | pyruvate + L-aspartate 4-semialdehyde => (2S,4S)-4-hydroxy-2,3,4,5-tetrahydrodipicolinate + H2O + H+ | cytosol | - | (D_dichotoma_M_contig2512_8636_1) or (D_dichotoma_M_contig1034_376_1) or (D_dichotoma_M_contig615_17046_1) | -
RXN-14014 | (2S,4S)-4-hydroxy-2,3,4,5-tetrahydrodipicolinate + NAD(P)H + H+ => (S)-2,3,4,5-tetrahydrodipicolinate + NAD(P)+ + H2O | cytosol | - | D_dichotoma_M_contig238_8102_1 | -
rxn03012 | H+ + (S)-2,3,4,5-tetrahydrodipicolinate + H2O <=> L-α-amino-ε-keto-pimelate | cytosol | - | - | -

Subsystem: L-lysine biosynthesis III